A KEGG organism pathway
Organism: Cohnella candida (Prokaryotes > Bacteria > Bacilli > Cohnella)
Genes are placed on KEGG's reference pathway by orthology. The organism may not use every step.

## Genes
rpoB (EAV92_16690): DNA-directed RNA polymerase subunit beta [K03043; EC 2.7.7.6]
rpoC (EAV92_16685): DNA-directed RNA polymerase subunit beta' [K03046; EC 2.7.7.6]
EAV92_16505: DNA-directed RNA polymerase subunit alpha [K03040; EC 2.7.7.6]
EAV92_04565: DNA-directed RNA polymerase subunit omega [K03060; EC 2.7.7.6]
EAV92_20345: DNA-directed RNA polymerase subunit delta [K03048]

This pathway is RNA polymerase - Cohnella candida.
KEGG pathway coh03020
Class: Genetic Information Processing > Transcription
